# Atxn2
Organism: Rattus norvegicus (translated from human by orthology)
Identifier: A0A8I6ATU9

Regulation collected from pathway and interaction resources:
Prkn inhibits Atxn2 [BioGRID, SPIKE; PMID 17097639, 20418918]
A0A0G2JSI8 regulates transcription of Atxn2 [HTRIdb; PMID 20610535]
Ets1 induces transcription of Atxn2 [ExTRI, NTNU.Curated, PAZAR, TRRUST, DoRothEA confidence A; PMID 22914732]
Foxp3 regulates transcription of Atxn2 [HTRIdb; PMID 20554955]
Nr1i2 (Nuclear receptor subfamily 1 group I member 2) induces transcription of Atxn2 [HTRI, HTRIdb, DoRothEA confidence D; PMID 19129222]
Binding partners, no direction known: A0A0G2K014 [HPRD, SPIKE; PMID 16115810, 17145710]; A6J406 [HINT, IntAct, SIGNOR; PMID 17392519, 26184334, 33961781, 35271311]; A6K453 [HPRD, SPIKE; PMID 16713569]; Actn1 [HPRD, SPIKE; PMID 16713569]; Actn2 [HPRD, SPIKE; PMID 16713569]; Atxn1 [HPRD, Lit-BM-17, SPIKE; PMID 16713569]; Chgb [HPRD, SPIKE; PMID 16169070, 16713569]; Egfr [NetPath, SPIKE; PMID 18602463]; Idh3b [HPRD, SPIKE; PMID 16713569]; Ncoa4 [HPRD, SPIKE; PMID 16713569]; Pabpc1 [ELM, HINT, HPRD, IntAct, LMPID, Lit-BM-17, SPIKE; PMID 16554297, 20181956, 15663938, 17392519, 17145710]; Pls3 [HPRD, SPIKE; PMID 16115810, 17145710]; Polr1h [HPRD, SPIKE; PMID 16713569]; Sh3gl2 [HINT, HPRD, IntAct, Lit-BM-17, SPIKE; PMID 16115810, 18602463, 16713569]; Sh3gl3 [HINT, HPRD, IntAct, Lit-BM-17, SPIKE; PMID 16115810, 18602463, 16713569]; Tdrd7 [HPRD, SPIKE; PMID 16713569]